Fatty acid synthesis in Rhizobium leguminosarum Vaf 108 (part 1 of 2)
Subsystem of AGORA2 Rhizobium leguminosarum Vaf 108, a genome-scale metabolic model of Rhizobium leguminosarum Vaf 108, version 2.01. It holds 153 reactions and 51 genes.

1. 2-methylpropionyl-ACPmalonyl-[acyl-carrier-protein] C-acyltransferase (decarboxylating), EC 2.3.1.41
   2-methylpropionyl-ACP,isobutyryl-ACP + H+ + Malonyl-[acyl-carrier protein] → 4-methyl-3-oxo-pentanoyl-ACP + acyl carrier protein + CO2  (cytosol)
   Genes: (BMW22_RS40060 or BMW22_RS09085 or BMW22_RS09705 or BMW22_RS06950 or BMW22_RS06955 or BMW22_RS12745) and BMW22_RS12320

2. 4-methyl-3-oxo-pentanoyl-ACPNADP+ oxidoreductase, EC 1.1.1.100
   4-methyl-3-oxo-pentanoyl-ACP + H+ + NADPH ⇌ 4-methyl-3-hydroxy-pentanoyl-ACP + NADP+  (cytosol)
   Genes: BMW22_RS23605 or BMW22_RS09730 or BMW22_RS00745 or BMW22_RS05015 or BMW22_RS27665 or BMW22_RS16815 or BMW22_RS07425 or BMW22_RS28535 or BMW22_RS19470 or BMW22_RS32060 or BMW22_RS15020 or BMW22_RS00715 or BMW22_RS18495 or BMW22_RS01020 or BMW22_RS17140 or BMW22_RS15100 or BMW22_RS37840 or BMW22_RS12755 or BMW22_RS09770 or BMW22_RS18565 or BMW22_RS32910 or BMW22_RS13615 or BMW22_RS30170 or BMW22_RS37235 or BMW22_RS07435

3. 3-methylbutanoyl-ACPmalonyl-[acyl-carrier-protein] C-acyltransferase (decarboxylating), EC 2.3.1.41
   3-methylbutanoyl-ACP,isovaleryl-ACP + H+ + Malonyl-[acyl-carrier protein] → 5-methyl-3-oxo-hexanoyl-ACP + acyl carrier protein + CO2  (cytosol)
   Genes: (BMW22_RS12745 or BMW22_RS06955 or BMW22_RS09705 or BMW22_RS06950 or BMW22_RS09085 or BMW22_RS40060) and BMW22_RS12320

4. 5-methyl-3-oxo-hexanoyl-ACPNADP+ oxidoreductase, EC 1.1.1.100
   5-methyl-3-oxo-hexanoyl-ACP + H+ + NADPH ⇌ 5-methyl-3-hydroxy-hexanoyl-ACP + NADP+  (cytosol)
   Genes: BMW22_RS17140 or BMW22_RS01020 or BMW22_RS15100 or BMW22_RS37840 or BMW22_RS09770 or BMW22_RS12755 or BMW22_RS13615 or BMW22_RS32910 or BMW22_RS18565 or BMW22_RS30170 or BMW22_RS07435 or BMW22_RS37235 or BMW22_RS09730 or BMW22_RS23605 or BMW22_RS05015 or BMW22_RS27665 or BMW22_RS00745 or BMW22_RS16815 or BMW22_RS07425 or BMW22_RS32060 or BMW22_RS19470 or BMW22_RS28535 or BMW22_RS15020 or BMW22_RS18495 or BMW22_RS00715

5. 5-methyl-3-hydroxy-hexanoyl-ACP hydro-lyase, EC 4.2.1.59
   5-methyl-3-hydroxy-hexanoyl-ACP → 5-methyl-trans-hex-2-enoyl-ACP + H2O  (cytosol)

6. 5mthex2eACP[c][e]:nad[c]P+ oxidoreductase (A-specific), EC 1.3.1.10
   5-methyl-trans-hex-2-enoyl-ACP + H+ + NADPH → 5-methyl-hexanoyl-ACP + NADP+  (cytosol)
   Genes: BMW22_RS19420 or BMW22_RS01100

7. 5-methyl-hexanoyl-ACPmalonyl-[acyl-carrier-protein] C-acyltransferase (decarboxylating), EC 2.3.1.41
   5-methyl-hexanoyl-ACP + H+ + Malonyl-[acyl-carrier protein] → 7-methyl-3-oxo-octanoyl-ACP + acyl carrier protein + CO2  (cytosol)
   Genes: (BMW22_RS40060 or BMW22_RS09085 or BMW22_RS09705 or BMW22_RS06950 or BMW22_RS06955 or BMW22_RS12745) and BMW22_RS12320

8. 7-methyl-3-oxo-octanoyl-ACPNADP+ oxidoreductase, EC 1.1.1.100
   7-methyl-3-oxo-octanoyl-ACP + H+ + NADPH ⇌ 7-methyl-3-hydroxy-octanoyl-ACP + NADP+  (cytosol)
   Genes: BMW22_RS32060 or BMW22_RS19470 or BMW22_RS28535 or BMW22_RS15020 or BMW22_RS18495 or BMW22_RS00715 or BMW22_RS23605 or BMW22_RS09730 or BMW22_RS05015 or BMW22_RS27665 or BMW22_RS00745 or BMW22_RS16815 or BMW22_RS07425 or BMW22_RS09770 or BMW22_RS12755 or BMW22_RS18565 or BMW22_RS32910 or BMW22_RS13615 or BMW22_RS30170 or BMW22_RS07435 or BMW22_RS37235 or BMW22_RS17140 or BMW22_RS01020 or BMW22_RS15100 or BMW22_RS37840

9. 7-methyl-3-hydroxy-octanoyl-ACP hydro-lyase, EC 4.2.1.59
   7-methyl-3-hydroxy-octanoyl-ACP → 7-methyl-trans-oct-2-enoyl-ACP + H2O  (cytosol)

10. 7mtoct2eACP[c][e]:nad[c]P+ oxidoreductase (A-specific), EC 1.3.1.10
   7-methyl-trans-oct-2-enoyl-ACP + H+ + NADPH → 7-methyl-octanoyl-ACP + NADP+  (cytosol)
   Genes: BMW22_RS01100 or BMW22_RS19420

11. 7-methyl-octanoyl-ACPmalonyl-[acyl-carrier-protein] C-acyltransferase (decarboxylating), EC 2.3.1.41
   7-methyl-octanoyl-ACP + H+ + Malonyl-[acyl-carrier protein] → 9-methyl-3-oxo-decanoyl-ACP + acyl carrier protein + CO2  (cytosol)
   Genes: BMW22_RS12320 and (BMW22_RS09085 or BMW22_RS40060 or BMW22_RS12745 or BMW22_RS06955 or BMW22_RS09705 or BMW22_RS06950)

12. 9-methyl-3-oxo-decanoyl-ACPNADP+ oxidoreductase, EC 1.1.1.100
   9-methyl-3-oxo-decanoyl-ACP + H+ + NADPH ⇌ 9-methyl-3-hydroxy-decanoyl-ACP + NADP+  (cytosol)
   Genes: BMW22_RS37235 or BMW22_RS07435 or BMW22_RS30170 or BMW22_RS32910 or BMW22_RS13615 or BMW22_RS18565 or BMW22_RS12755 or BMW22_RS09770 or BMW22_RS37840 or BMW22_RS15100 or BMW22_RS01020 or BMW22_RS17140 or BMW22_RS00715 or BMW22_RS18495 or BMW22_RS15020 or BMW22_RS28535 or BMW22_RS32060 or BMW22_RS19470 or BMW22_RS07425 or BMW22_RS16815 or BMW22_RS00745 or BMW22_RS05015 or BMW22_RS27665 or BMW22_RS09730 or BMW22_RS23605

13. 9-methyl-3-hydroxy-decanoyl-ACP hydro-lyase, EC 4.2.1.59
   9-methyl-3-hydroxy-decanoyl-ACP → 9-methyl-trans-dec-2-enoyl-ACP + H2O  (cytosol)

14. 9mtdec2eACP[c][e]:nad[c]P+ oxidoreductase (A-specific, EC 1.3.1.10
   9-methyl-trans-dec-2-enoyl-ACP + H+ + NADPH → 9-methyl-decanoyl-ACP + NADP+  (cytosol)
   Genes: BMW22_RS19420 or BMW22_RS01100

15. 9-methyl-decanoyl-ACPmalonyl-[acyl-carrier-protein] C-acyltransferase (decarboxylating), EC 2.3.1.41
   9-methyl-decanoyl-ACP + H+ + Malonyl-[acyl-carrier protein] → 11-methyl-3-oxo-dodecanoyl-ACP + acyl carrier protein + CO2  (cytosol)
   Genes: BMW22_RS12320 and (BMW22_RS09705 or BMW22_RS06950 or BMW22_RS06955 or BMW22_RS12745 or BMW22_RS40060 or BMW22_RS09085)

16. 11-methyl-3-oxo-dodecanoyl-ACPNADP+ oxidoreductase, EC 1.1.1.100
   11-methyl-3-oxo-dodecanoyl-ACP + H+ + NADPH ⇌ 11-methyl-3-hydroxy-dodecanoyl-ACP + NADP+  (cytosol)
   Genes: BMW22_RS09770 or BMW22_RS12755 or BMW22_RS32910 or BMW22_RS18565 or BMW22_RS13615 or BMW22_RS30170 or BMW22_RS07435 or BMW22_RS37235 or BMW22_RS17140 or BMW22_RS01020 or BMW22_RS15100 or BMW22_RS37840 or BMW22_RS19470 or BMW22_RS32060 or BMW22_RS28535 or BMW22_RS15020 or BMW22_RS18495 or BMW22_RS00715 or BMW22_RS09730 or BMW22_RS23605 or BMW22_RS05015 or BMW22_RS27665 or BMW22_RS00745 or BMW22_RS16815 or BMW22_RS07425

17. 11-methyl-3-hydroxy-dodecanoyl-ACP hydro-lyase, EC 4.2.1.59
   11-methyl-3-hydroxy-dodecanoyl-ACP → 11-methyl-trans-dodec-2-enoyl-ACP + H2O  (cytosol)

18. 11mtddec2eACP[c][e]:nad[c]P+ oxidoreductase (A-specific), EC 1.3.1.10
   11-methyl-trans-dodec-2-enoyl-ACP + H+ + NADPH → 11-methyl-dodecanoyl-ACP + NADP+  (cytosol)
   Genes: BMW22_RS19420 or BMW22_RS01100

19. 11-methyl-dodecanoyl-ACPmalonyl-[acyl-carrier-protein] C-acyltransferase (decarboxylating), EC 2.3.1.41
   11-methyl-dodecanoyl-ACP + H+ + Malonyl-[acyl-carrier protein] → 13-methyl-3-oxo-tetra-decanoyl-ACP + acyl carrier protein + CO2  (cytosol)
   Genes: (BMW22_RS06950 or BMW22_RS09705 or BMW22_RS12745 or BMW22_RS06955 or BMW22_RS40060 or BMW22_RS09085) and BMW22_RS12320

20. 13-methyl-3-oxo-tetra-decanoyl-ACPNADP+ oxidoreductase, EC 1.1.1.100
   13-methyl-3-oxo-tetra-decanoyl-ACP + H+ + NADPH ⇌ 13-methyl-3-hydroxy-tetra-decanoyl-ACP + NADP+  (cytosol)
   Genes: BMW22_RS19470 or BMW22_RS32060 or BMW22_RS28535 or BMW22_RS15020 or BMW22_RS18495 or BMW22_RS00715 or BMW22_RS09730 or BMW22_RS23605 or BMW22_RS05015 or BMW22_RS27665 or BMW22_RS00745 or BMW22_RS16815 or BMW22_RS07425 or BMW22_RS09770 or BMW22_RS12755 or BMW22_RS18565 or BMW22_RS32910 or BMW22_RS13615 or BMW22_RS30170 or BMW22_RS07435 or BMW22_RS37235 or BMW22_RS17140 or BMW22_RS01020 or BMW22_RS15100 or BMW22_RS37840

21. 13-methyl-3-hydroxy-tetra-decanoyl-ACP hydro-lyase, EC 4.2.1.59
   13-methyl-3-hydroxy-tetra-decanoyl-ACP → 13-methyl-trans-tetra-dec-2-enoyl-ACP + H2O  (cytosol)

22. 13mtmrs2eACP[c][e]:nad[c]P+ oxidoreductase (A-specific), EC 1.3.1.10
   13-methyl-trans-tetra-dec-2-enoyl-ACP + H+ + NADPH → 13-methyl-tetra-decanoyl-ACP + NADP+  (cytosol)
   Genes: BMW22_RS19420 or BMW22_RS01100

23. 13-methyl-tetra-decanoyl-ACPmalonyl-[acyl-carrier-protein] C-acyltransferase (decarboxylating), EC 2.3.1.41
   13-methyl-tetra-decanoyl-ACP + H+ + Malonyl-[acyl-carrier protein] → 15-methyl-3-oxo-hexa-decanoyl-ACP + acyl carrier protein + CO2  (cytosol)
   Genes: BMW22_RS12320 and (BMW22_RS09085 or BMW22_RS40060 or BMW22_RS06955 or BMW22_RS12745 or BMW22_RS09705 or BMW22_RS06950)

24. 15-methyl-3-oxo-hexa-decanoyl-ACPNADP+ oxidoreductase, EC 1.1.1.100
   15-methyl-3-oxo-hexa-decanoyl-ACP + H+ + NADPH ⇌ 15-methyl-3-hydroxy-hexa-decanoyl-ACP + NADP+  (cytosol)
   Genes: BMW22_RS00745 or BMW22_RS05015 or BMW22_RS27665 or BMW22_RS23605 or BMW22_RS09730 or BMW22_RS07425 or BMW22_RS16815 or BMW22_RS15020 or BMW22_RS28535 or BMW22_RS32060 or BMW22_RS19470 or BMW22_RS00715 or BMW22_RS18495 or BMW22_RS01020 or BMW22_RS17140 or BMW22_RS37840 or BMW22_RS15100 or BMW22_RS13615 or BMW22_RS32910 or BMW22_RS18565 or BMW22_RS12755 or BMW22_RS09770 or BMW22_RS37235 or BMW22_RS07435 or BMW22_RS30170

25. 15-methyl-3-hydroxy-hexa-decanoyl-ACP hydro-lyase, EC 4.2.1.59
   15-methyl-3-hydroxy-hexa-decanoyl-ACP → 15-methyl-trans-hexa-dec-2-enoyl-ACP + H2O  (cytosol)

26. 15mtpalm2eACP[c][e]:nad[c]P+ oxidoreductase (A-specific), EC 1.3.1.10
   15-methyl-trans-hexa-dec-2-enoyl-ACP + H+ + NADPH → 15-methyl-hexa-decanoyl-ACP + NADP+  (cytosol)
   Genes: BMW22_RS19420 or BMW22_RS01100

27. 15-methyl-trans-hexa-dec-2-enoyl-ACPNAD+ oxidoreductase (A-specific), EC 1.3.1.9
   15-methyl-trans-hexa-dec-2-enoyl-ACP + H+ + NADH → 15-methyl-hexa-decanoyl-ACP + NAD+  (cytosol)
   Genes: BMW22_RS21435 or BMW22_RS16625

28. 13-methyl-trans-tetra-dec-2-enoyl-ACPNAD+ oxidoreductase (A-specific), EC 1.3.1.9
   13-methyl-trans-tetra-dec-2-enoyl-ACP + H+ + NADH → 13-methyl-tetra-decanoyl-ACP + NAD+  (cytosol)
   Genes: BMW22_RS21435 or BMW22_RS16625

29. 11-methyl-trans-dodec-2-enoyl-ACPNAD+ oxidoreductase (A-specific), EC 1.3.1.9
   11-methyl-trans-dodec-2-enoyl-ACP + H+ + NADH → 11-methyl-dodecanoyl-ACP + NAD+  (cytosol)
   Genes: BMW22_RS21435 or BMW22_RS16625

30. 9-methyl-trans-dec-2-enoyl-ACPNAD+ oxidoreductase (A-specific), EC 1.3.1.9
   9-methyl-trans-dec-2-enoyl-ACP + H+ + NADH → 9-methyl-decanoyl-ACP + NAD+  (cytosol)
   Genes: BMW22_RS16625 or BMW22_RS21435

31. 7-methyl-trans-oct-2-enoyl-ACPNAD+ oxidoreductase (A-specific), EC 1.3.1.9
   7-methyl-trans-oct-2-enoyl-ACP + H+ + NADH → 7-methyl-octanoyl-ACP + NAD+  (cytosol)
   Genes: BMW22_RS21435 or BMW22_RS16625

32. 5-methyl-trans-hex-2-enoyl-ACPNAD+ oxidoreductase (A-specific), EC 1.3.1.9
   5-methyl-trans-hex-2-enoyl-ACP + H+ + NADH → 5-methyl-hexanoyl-ACP + NAD+  (cytosol)
   Genes: BMW22_RS21435 or BMW22_RS16625

33. 4-methyl-3-oxo-hexanoyl-ACPmalonyl-[acyl-carrier-protein] C-acyltransferase (decarboxylating), EC 2.3.1.41
   2-methylbutanoyl-ACP,2-methylbutyryl-ACP + H+ + Malonyl-[acyl-carrier protein] → 4-methyl-3-oxo-hexanoyl-ACP + acyl carrier protein + CO2  (cytosol)
   Genes: BMW22_RS12320 and (BMW22_RS40060 or BMW22_RS09085 or BMW22_RS06950 or BMW22_RS09705 or BMW22_RS06955 or BMW22_RS12745)

34. 4-methyl-3-oxo-hexanoyl-ACPNADP+ oxidoreductase, EC 1.1.1.100
   4-methyl-3-oxo-hexanoyl-ACP + H+ + NADPH ⇌ 4-methyl-3-hydroxy-hexanoyl-ACP + NADP+  (cytosol)
   Genes: BMW22_RS23605 or BMW22_RS09730 or BMW22_RS05015 or BMW22_RS27665 or BMW22_RS00745 or BMW22_RS16815 or BMW22_RS07425 or BMW22_RS19470 or BMW22_RS32060 or BMW22_RS28535 or BMW22_RS15020 or BMW22_RS18495 or BMW22_RS00715 or BMW22_RS17140 or BMW22_RS01020 or BMW22_RS15100 or BMW22_RS37840 or BMW22_RS09770 or BMW22_RS12755 or BMW22_RS18565 or BMW22_RS32910 or BMW22_RS13615 or BMW22_RS30170 or BMW22_RS07435 or BMW22_RS37235

35. 4-methyl-3-hydroxy-hexanoyl-ACP hydro-lyase, EC 4.2.1.59
   4-methyl-3-hydroxy-hexanoyl-ACP → 4-methyl-trans-hex-2-enoyl-ACP + H2O  (cytosol)

36. 4mthex2eACP[c][e]:nad[c]P+ oxidoreductase (A-specific), EC 1.3.1.10
   4-methyl-trans-hex-2-enoyl-ACP + H+ + NADPH → 4-methyl-hexanoyl-ACP + NADP+  (cytosol)
   Genes: BMW22_RS19420 or BMW22_RS01100

37. 4-methyl-hexanoyl-ACPmalonyl-[acyl-carrier-protein] C-acyltransferase (decarboxylating), EC 2.3.1.41
   4-methyl-hexanoyl-ACP + H+ + Malonyl-[acyl-carrier protein] → 6-methyl-3-oxo-octanoyl-ACP + acyl carrier protein + CO2  (cytosol)
   Genes: BMW22_RS12320 and (BMW22_RS06955 or BMW22_RS12745 or BMW22_RS06950 or BMW22_RS09705 or BMW22_RS09085 or BMW22_RS40060)

38. 6-methyl-3-oxo-octanoyl-ACPNADP+ oxidoreductase, EC 1.1.1.100
   6-methyl-3-oxo-octanoyl-ACP + H+ + NADPH ⇌ 6-methyl-3-hydroxy-octanoyl-ACP + NADP+  (cytosol)
   Genes: BMW22_RS07425 or BMW22_RS16815 or BMW22_RS05015 or BMW22_RS27665 or BMW22_RS00745 or BMW22_RS23605 or BMW22_RS09730 or BMW22_RS18495 or BMW22_RS00715 or BMW22_RS15020 or BMW22_RS32060 or BMW22_RS19470 or BMW22_RS28535 or BMW22_RS37840 or BMW22_RS15100 or BMW22_RS17140 or BMW22_RS01020 or BMW22_RS07435 or BMW22_RS37235 or BMW22_RS30170 or BMW22_RS18565 or BMW22_RS32910 or BMW22_RS13615 or BMW22_RS09770 or BMW22_RS12755

39. 6-methyl-3-hydroxy-octanoyl-ACP hydro-lyase, EC 4.2.1.59
   6-methyl-3-hydroxy-octanoyl-ACP → 6-methyl-trans-oct-2-enoyl-ACP + H2O  (cytosol)

40. 6mtoct2eACP[c][e]:nad[c]P+ oxidoreductase (A-specific), EC 1.3.1.10
   6-methyl-trans-oct-2-enoyl-ACP + H+ + NADPH → 6-methyl-octanoyl-ACP + NADP+  (cytosol)
   Genes: BMW22_RS19420 or BMW22_RS01100

41. 6-methyl-octanoyl-ACPmalonyl-[acyl-carrier-protein] C-acyltransferase (decarboxylating), EC 2.3.1.41
   6-methyl-octanoyl-ACP + H+ + Malonyl-[acyl-carrier protein] → 8-methyl-3-oxo-decanoyl-ACP + acyl carrier protein + CO2  (cytosol)
   Genes: BMW22_RS12320 and (BMW22_RS09085 or BMW22_RS40060 or BMW22_RS12745 or BMW22_RS06955 or BMW22_RS06950 or BMW22_RS09705)

42. 8-methyl-3-oxo-decanoyl-ACPNADP+ oxidoreductase, EC 1.1.1.100
   8-methyl-3-oxo-decanoyl-ACP + H+ + NADPH ⇌ 8-methyl-3-hydroxy-decanoyl-ACP + NADP+  (cytosol)
   Genes: BMW22_RS32910 or BMW22_RS13615 or BMW22_RS18565 or BMW22_RS12755 or BMW22_RS09770 or BMW22_RS37235 or BMW22_RS07435 or BMW22_RS30170 or BMW22_RS01020 or BMW22_RS17140 or BMW22_RS37840 or BMW22_RS15100 or BMW22_RS15020 or BMW22_RS28535 or BMW22_RS32060 or BMW22_RS19470 or BMW22_RS00715 or BMW22_RS18495 or BMW22_RS00745 or BMW22_RS05015 or BMW22_RS27665 or BMW22_RS23605 or BMW22_RS09730 or BMW22_RS07425 or BMW22_RS16815

43. 8-methyl-3-hydroxy-decanoyl-ACP hydro-lyase, EC 4.2.1.59
   8-methyl-3-hydroxy-decanoyl-ACP → 8-methyl-trans-dec-2-enoyl-ACP + H2O  (cytosol)

44. 8mtdec2eACP[c][e]:nad[c]P+ oxidoreductase (A-specific), EC 1.3.1.10
   8-methyl-trans-dec-2-enoyl-ACP + H+ + NADPH → 8-methyl-decanoyl-ACP + NADP+  (cytosol)
   Genes: BMW22_RS01100 or BMW22_RS19420

45. 8-methyl-decanoyl-ACPmalonyl-[acyl-carrier-protein] C-acyltransferase (decarboxylating), EC 2.3.1.41
   8-methyl-decanoyl-ACP + H+ + Malonyl-[acyl-carrier protein] → 10-methyl-3-oxo-dodecanoyl-ACP + acyl carrier protein + CO2  (cytosol)
   Genes: BMW22_RS12320 and (BMW22_RS06955 or BMW22_RS12745 or BMW22_RS09705 or BMW22_RS06950 or BMW22_RS09085 or BMW22_RS40060)

46. 10-methyl-3-oxo-dodecanoyl-ACPNADP+ oxidoreductase, EC 1.1.1.100
   10-methyl-3-oxo-dodecanoyl-ACP + H+ + NADPH ⇌ 10-methyl-3-hydroxy-dodecanoyl-ACP + NADP+  (cytosol)
   Genes: BMW22_RS15020 or BMW22_RS28535 or BMW22_RS32060 or BMW22_RS19470 or BMW22_RS00715 or BMW22_RS18495 or BMW22_RS00745 or BMW22_RS27665 or BMW22_RS05015 or BMW22_RS09730 or BMW22_RS23605 or BMW22_RS07425 or BMW22_RS16815 or BMW22_RS32910 or BMW22_RS18565 or BMW22_RS13615 or BMW22_RS12755 or BMW22_RS09770 or BMW22_RS37235 or BMW22_RS07435 or BMW22_RS30170 or BMW22_RS01020 or BMW22_RS17140 or BMW22_RS37840 or BMW22_RS15100

47. 10-methyl-3-hydroxy-dodecanoyl-ACP hydro-lyase, EC 4.2.1.59
   10-methyl-3-hydroxy-dodecanoyl-ACP → 10-methyl-trans-dodec-2-enoyl-ACP + H2O  (cytosol)

48. 10mtddec2eACP[c][e]:nad[c]P+ oxidoreductase (A-specific), EC 1.3.1.10
   10-methyl-trans-dodec-2-enoyl-ACP + H+ + NADPH → 10-methyl-dodecanoyl-ACP + NADP+  (cytosol)
   Genes: BMW22_RS19420 or BMW22_RS01100

49. 10-methyl-dodecanoyl-ACPmalonyl-[acyl-carrier-protein] C-acyltransferase (decarboxylating), EC 2.3.1.41
   10-methyl-dodecanoyl-ACP + H+ + Malonyl-[acyl-carrier protein] → 12-methyl-3-oxo-tetra-decanoyl-ACP + acyl carrier protein + CO2  (cytosol)
   Genes: (BMW22_RS09085 or BMW22_RS40060 or BMW22_RS06955 or BMW22_RS12745 or BMW22_RS06950 or BMW22_RS09705) and BMW22_RS12320

50. 12-methyl-3-oxo-tetra-decanoyl-ACPNADP+ oxidoreductase, EC 1.1.1.100
   12-methyl-3-oxo-tetra-decanoyl-ACP + H+ + NADPH ⇌ 12-methyl-3-hydroxy-tetra-decanoyl-ACP + NADP+  (cytosol)
   Genes: BMW22_RS00715 or BMW22_RS18495 or BMW22_RS15020 or BMW22_RS28535 or BMW22_RS19470 or BMW22_RS32060 or BMW22_RS07425 or BMW22_RS16815 or BMW22_RS00745 or BMW22_RS05015 or BMW22_RS27665 or BMW22_RS23605 or BMW22_RS09730 or BMW22_RS37235 or BMW22_RS07435 or BMW22_RS30170 or BMW22_RS13615 or BMW22_RS32910 or BMW22_RS18565 or BMW22_RS12755 or BMW22_RS09770 or BMW22_RS37840 or BMW22_RS15100 or BMW22_RS01020 or BMW22_RS17140

51. 12-methyl-3-hydroxy-tetra-decanoyl-ACP hydro-lyase, EC 4.2.1.59
   12-methyl-3-hydroxy-tetra-decanoyl-ACP → 12-methyl-trans-tetra-dec-2-enoyl-ACP + H2O  (cytosol)

52. 12mtmrs2eACP[c][e]:nad[c]P+ oxidoreductase (A-specific), EC 1.3.1.10
   12-methyl-trans-tetra-dec-2-enoyl-ACP + H+ + NADPH → 12-methyl-tetra-decanoyl-ACP + NADP+  (cytosol)
   Genes: BMW22_RS01100 or BMW22_RS19420

53. 12-methyl-tetra-decanoyl-ACPmalonyl-[acyl-carrier-protein] C-acyltransferase (decarboxylating), EC 2.3.1.41
   12-methyl-tetra-decanoyl-ACP + H+ + Malonyl-[acyl-carrier protein] → 14-methyl-3-oxo-hexa-decanoyl-ACP + acyl carrier protein + CO2  (cytosol)
   Genes: (BMW22_RS12745 or BMW22_RS06955 or BMW22_RS06950 or BMW22_RS09705 or BMW22_RS09085 or BMW22_RS40060) and BMW22_RS12320

54. 14-methyl-3-oxo-hexa-decanoyl-ACPNADP+ oxidoreductase, EC 1.1.1.100
   14-methyl-3-oxo-hexa-decanoyl-ACP + H+ + NADPH ⇌ 14-methyl-3-hydroxy-hexa-decanoyl-ACP + NADP+  (cytosol)
   Genes: BMW22_RS09730 or BMW22_RS23605 or BMW22_RS05015 or BMW22_RS27665 or BMW22_RS00745 or BMW22_RS16815 or BMW22_RS07425 or BMW22_RS32060 or BMW22_RS19470 or BMW22_RS28535 or BMW22_RS15020 or BMW22_RS18495 or BMW22_RS00715 or BMW22_RS17140 or BMW22_RS01020 or BMW22_RS15100 or BMW22_RS37840 or BMW22_RS09770 or BMW22_RS12755 or BMW22_RS13615 or BMW22_RS32910 or BMW22_RS18565 or BMW22_RS30170 or BMW22_RS07435 or BMW22_RS37235

55. 14-methyl-3-hydroxy-hexa-decanoyl-ACP hydro-lyase, EC 4.2.1.59
   14-methyl-3-hydroxy-hexa-decanoyl-ACP → 14-methyl-trans-hexa-dec-2-enoyl-ACP + H2O  (cytosol)

56. 14mtpalm2eACP[c][e]:nad[c]P+ oxidoreductase (A-specific), EC 1.3.1.10
   14-methyl-trans-hexa-dec-2-enoyl-ACP + H+ + NADPH → 14-methyl-hexa-decanoyl-ACP + NADP+  (cytosol)
   Genes: BMW22_RS19420 or BMW22_RS01100

57. 14-methyl-trans-hexa-dec-2-enoyl-ACPNAD+ oxidoreductase (A-specific), EC 1.3.1.9
   14-methyl-trans-hexa-dec-2-enoyl-ACP + H+ + NADH → 14-methyl-hexa-decanoyl-ACP + NAD+  (cytosol)
   Genes: BMW22_RS21435 or BMW22_RS16625

58. 12-methyl-trans-tetra-dec-2-enoyl-ACPNAD+ oxidoreductase (A-specific), EC 1.3.1.9
   12-methyl-trans-tetra-dec-2-enoyl-ACP + H+ + NADH → 12-methyl-tetra-decanoyl-ACP + NAD+  (cytosol)
   Genes: BMW22_RS16625 or BMW22_RS21435

59. 10-methyl-trans-dodec-2-enoyl-ACPNAD+ oxidoreductase (A-specific), EC 1.3.1.9
   10-methyl-trans-dodec-2-enoyl-ACP + H+ + NADH → 10-methyl-dodecanoyl-ACP + NAD+  (cytosol)
   Genes: BMW22_RS16625 or BMW22_RS21435

60. 8-methyl-trans-dec-2-enoyl-ACPNAD+ oxidoreductase (A-specific), EC 1.3.1.9
   8-methyl-trans-dec-2-enoyl-ACP + H+ + NADH → 8-methyl-decanoyl-ACP + NAD+  (cytosol)
   Genes: BMW22_RS21435 or BMW22_RS16625

61. 6-methyl-trans-oct-2-enoyl-ACPNAD+ oxidoreductase (A-specific), EC 1.3.1.9
   6-methyl-trans-oct-2-enoyl-ACP + H+ + NADH → 6-methyl-octanoyl-ACP + NAD+  (cytosol)
   Genes: BMW22_RS21435 or BMW22_RS16625

62. 4-methyl-trans-hex-2-enoyl-ACPNAD+ oxidoreductase (A-specific), EC 1.3.1.9
   4-methyl-trans-hex-2-enoyl-ACP + H+ + NADH → 4-methyl-hexanoyl-ACP + NAD+  (cytosol)
   Genes: BMW22_RS21435 or BMW22_RS16625

63. 10mtundec2eACP[c][e]:nad[c]P+ oxidoreductase (A-specific), EC 1.3.1.10
   10-methyl-trans-undec-2-enoyl-ACP + H+ + NADPH → 10-methyl-undecanoyl-ACP + NADP+  (cytosol)
   Genes: BMW22_RS01100 or BMW22_RS19420

64. 10-methyl-undecanoyl-ACPmalonyl-[acyl-carrier-protein] C-acyltransferase (decarboxylating), EC 2.3.1.41
   10-methyl-undecanoyl-ACP + H+ + Malonyl-[acyl-carrier protein] → 12-methyl-3-oxo-tridecanoyl-ACP + acyl carrier protein + CO2  (cytosol)
   Genes: (BMW22_RS06950 or BMW22_RS09705 or BMW22_RS06955 or BMW22_RS12745 or BMW22_RS40060 or BMW22_RS09085) and BMW22_RS12320

65. 12-methyl-3-oxo-tridecanoyl-ACPNADP+ oxidoreductase, EC 1.1.1.100
   12-methyl-3-oxo-tridecanoyl-ACP + H+ + NADPH ⇌ 12-methyl-3-hydroxy-tridecanoyl-ACP + NADP+  (cytosol)
   Genes: BMW22_RS01020 or BMW22_RS17140 or BMW22_RS15100 or BMW22_RS37840 or BMW22_RS12755 or BMW22_RS09770 or BMW22_RS32910 or BMW22_RS13615 or BMW22_RS18565 or BMW22_RS30170 or BMW22_RS37235 or BMW22_RS07435 or BMW22_RS23605 or BMW22_RS09730 or BMW22_RS00745 or BMW22_RS05015 or BMW22_RS27665 or BMW22_RS16815 or BMW22_RS07425 or BMW22_RS28535 or BMW22_RS32060 or BMW22_RS19470 or BMW22_RS15020 or BMW22_RS00715 or BMW22_RS18495

66. 10-methyl-trans-undec-2-enoyl-ACPNAD+ oxidoreductase (A-specific), EC 1.3.1.9
   10-methyl-trans-undec-2-enoyl-ACP + H+ + NADH → 10-methyl-undecanoyl-ACP + NAD+  (cytosol)
   Genes: BMW22_RS16625 or BMW22_RS21435

67. 12mttritec2eACP[c][e]:nad[c]P+ oxidoreductase (A-specific), EC 1.3.1.10
   12-methyl-trans-tridec-2-enoyl-ACP + H+ + NADPH → 12-methyl-tridecanoyl-ACP + NADP+  (cytosol)
   Genes: BMW22_RS01100 or BMW22_RS19420

68. 12-methyl-tridecanoyl-ACPmalonyl-[acyl-carrier-protein] C-acyltransferase (decarboxylating), EC 2.3.1.41
   12-methyl-tridecanoyl-ACP + H+ + Malonyl-[acyl-carrier protein] → 14-methyl-3-oxo-pentadecanoyl-ACP + acyl carrier protein + CO2  (cytosol)
   Genes: BMW22_RS12320 and (BMW22_RS12745 or BMW22_RS06955 or BMW22_RS09705 or BMW22_RS06950 or BMW22_RS09085 or BMW22_RS40060)

69. 14-methyl-3-oxo-pentadecanoyl-ACPNADP+ oxidoreductase, EC 1.1.1.100
   14-methyl-3-oxo-pentadecanoyl-ACP + H+ + NADPH ⇌ 14-methyl-3-hydroxy-pentadecanoyl-ACP + NADP+  (cytosol)
   Genes: BMW22_RS15100 or BMW22_RS37840 or BMW22_RS01020 or BMW22_RS17140 or BMW22_RS30170 or BMW22_RS37235 or BMW22_RS07435 or BMW22_RS12755 or BMW22_RS09770 or BMW22_RS32910 or BMW22_RS13615 or BMW22_RS18565 or BMW22_RS16815 or BMW22_RS07425 or BMW22_RS23605 or BMW22_RS09730 or BMW22_RS00745 or BMW22_RS05015 or BMW22_RS27665 or BMW22_RS00715 or BMW22_RS18495 or BMW22_RS28535 or BMW22_RS32060 or BMW22_RS19470 or BMW22_RS15020

70. 12-methyl-trans-tridec-2-enoyl-ACPNAD+ oxidoreductase (A-specific), EC 1.3.1.9
   12-methyl-trans-tridec-2-enoyl-ACP + H+ + NADH → 12-methyl-tridecanoyl-ACP + NAD+  (cytosol)
   Genes: BMW22_RS21435 or BMW22_RS16625

71. 14mtpentdec2eACP[c][e]:nad[c]P+ oxidoreductase (A-specific), EC 1.3.1.10
   14-methyl-trans-pentadec-2-enoyl-ACP + H+ + NADPH → 14-methyl-pentadecanoyl-ACP + NADP+  (cytosol)
   Genes: BMW22_RS19420 or BMW22_RS01100

72. 14-methyl-trans-pentadec-2-enoyl-ACPNAD+ oxidoreductase (A-specific), EC 1.3.1.9
   14-methyl-trans-pentadec-2-enoyl-ACP + H+ + NADH → 14-methyl-pentadecanoyl-ACP + NAD+  (cytosol)
   Genes: BMW22_RS21435 or BMW22_RS16625

73. 4mtpent2eACP[c][e]:nad[c]P+ oxidoreductase (A-specific), EC 1.3.1.10
   4-methyl-trans-pent-2-enoyl-ACP + H+ + NADPH → 4-methyl-pentanoyl-ACP + NADP+  (cytosol)
   Genes: BMW22_RS01100 or BMW22_RS19420

74. 4-methyl-pentanoyl-ACPmalonyl-[acyl-carrier-protein] C-acyltransferase (decarboxylating), EC 2.3.1.41
   4-methyl-pentanoyl-ACP + H+ + Malonyl-[acyl-carrier protein] → 6-methyl-3-oxo-heptanoyl-ACP + acyl carrier protein + CO2  (cytosol)
   Genes: BMW22_RS12320 and (BMW22_RS40060 or BMW22_RS09085 or BMW22_RS06950 or BMW22_RS09705 or BMW22_RS12745 or BMW22_RS06955)